DUMP biosynthesis in Aspergillus phoenicis ATCC 13157

Class: Pyrimidine metabolism. Proteins placed by automatic annotation (unreviewed entries).

Sub-pathway: dUMP from dCTP (dUTP route)
Step 2 of 2: dUTP diphosphatase (EC 3.6.1.23). Genes: M752DRAFT_246037 (A0A370PVI2)
  dUTP + H2O = dUMP + diphosphate + H(+) [RHEA:10248]
